# Protein modification > phosphorylation > CAMK kinase superfamily > SNF1-related SnRK1 kinase complex > alpha-type catalytic subunit

Organism: Galdieria sulphuraria
Source: MapMan bin assignment (Mercator4 X4, Ensembl Plants 39)

Genes assigned to this bin (2):
- Gasu_30650 (serine/threonine protein kinase)
- Gasu_35670 (serine/threonine protein kinase)

Identifier: 18.8.5.1.1
Parent bin: Protein modification > phosphorylation > CAMK kinase superfamily > SNF1-related SnRK1 kinase complex
